Riboflavin biosynthesis in Haematobacter massiliensis

Class: Cofactor biosynthesis. Proteins placed by automatic annotation (unreviewed entries).

Sub-pathway: 2-hydroxy-3-oxobutyl phosphate from D-ribulose 5-phosphate
Step 1 of 1: 3,4-dihydroxy-2-butanone-4-phosphate synthase (EC 4.1.99.12). Genes: ribB (CN97_05905, A0A086YCE6)
  D-ribulose 5-phosphate = (2S)-2-hydroxy-3-oxobutyl phosphate + formate + H(+) [RHEA:18457]

Sub-pathway: 5-amino-6-(D-ribitylamino)uracil from GTP
Step 1 of 4: GTP cyclohydrolase II (EC 3.5.4.25). Genes: ribA (CN97_20160, A0A086Y107)
  GTP + 4 H2O = 2,5-diamino-6-hydroxy-4-(5-phosphoribosylamino)-pyrimidine + formate + 2 phosphate + 3 H(+) [RHEA:23704]
Step 2 of 4: diaminohydroxyphosphoribosylaminopyrimidine deaminase (EC 3.5.4.26); 5-amino-6-(5-phosphoribosylamino)uracil reductase (EC 1.1.1.193). Genes: CN97_05915 (A0A086YCE8)
  2,5-diamino-6-hydroxy-4-(5-phosphoribosylamino)-pyrimidine + H2O + H(+) = 5-amino-6-(5-phospho-D-ribosylamino)uracil + NH4(+) [RHEA:21868]
  5-amino-6-(5-phospho-D-ribitylamino)uracil + NADP(+) = 5-amino-6-(5-phospho-D-ribosylamino)uracil + NADPH + H(+) [RHEA:17845]

Sub-pathway: riboflavin from 2-hydroxy-3-oxobutyl phosphate and 5-amino-6-(D-ribitylamino)uracil
Step 1 of 2: 6,7-dimethyl-8-ribityllumazine synthase (EC 2.5.1.78). Genes: ribH (CN97_05900, A0A086YCE5)
  (2S)-2-hydroxy-3-oxobutyl phosphate + 5-amino-6-(D-ribitylamino)uracil = 6,7-dimethyl-8-(1-D-ribityl)lumazine + phosphate + 2 H2O + H(+) [RHEA:26152]
